Nitrogen metabolism in Buchnera aphidicola Aphis glycines BAg
Subsystem of EMBL GEMs Buchnera aphidicola Aphis glycines BAg, a genome-scale metabolic model of Buchnera aphidicola Aphis glycines BAg. It holds 5 reactions.
The model file names no subsystems; reactions are grouped by the subsystem or pathway that their identifiers have in BiGG, VMH, KEGG or MetaCyc, so a group may be only a fragment of its pathway.

1. 4-(2-Aminoethyl)-1,2-benzenediol:oxygen oxidoreductase(deaminating)(flavin-containing) (42A12BOOXpp), EC 1.4.99.4
   Dopamine + H2O + O2 => 3,4-Dihydroxyphenylacetaldehyde + Hydrogen peroxide + Ammonium  (periplasm)

2. Carbamate kinase (CBMKr), EC 2.7.2.2
   ATP + CO2 + Ammonium <=> ADP + Carbamoyl phosphate + 2 H+  (cytosol)

3. Nitric Oxide reductase (cytochrome b) periplasmic (NORZpp)
   Menaquinol 8 [cytosol] + 2 Nitric oxide [periplasm] => Menaquinone 8 [cytosol] + H2O [periplasm] + Nitrous oxide [periplasm]

4. Phenethylamine oxidase (PEAMNOpp), EC 1.4.3.6
   H2O + O2 + Phenethylamine => Hydrogen peroxide + Ammonium + Phenylacetaldehyde  (periplasm)

5. Tyramine:oxygen oxidoreductase(deaminating)(flavin-containing) (periplasm) (TYROXDApp), EC 1.4.99.4
   H2O + O2 + Tyramine => 4-Hydroxyphenylacetaldehyde + Hydrogen peroxide + Ammonium  (periplasm)